A KEGG organism pathway
Organism: Bifidobacterium actinocoloniiforme (Prokaryotes > Bacteria > Actinomycetota > Bifidobacterium)
Projected from a reference pathway through KEGG orthologs, so not all of it need apply to this organism.

Reactions:
- Glycine => L-Serine. 5,10-Methylenetetrahydrofolate + Glycine + H2O <=> Tetrahydrofolate + L-Serine (R00945, EC 2.1.2.1). Catalysed by glycine hydroxymethyltransferase: AB656_02520.
- 2-Phospho-D-glycerate <=> Phosphoenolpyruvate. 2-Phospho-D-glycerate <=> Phosphoenolpyruvate + H2O (R00658, EC 4.2.1.11). Catalysed by enolase 1/2/3: eno (AB656_01420).
- Acetate <=> Acetyl phosphate. ATP + Acetate <=> ADP + Acetyl phosphate (R00315, EC 2.7.2.1). Catalysed by acetate kinase: AB656_01625.
- Acetyl phosphate <=> Acetyl-CoA. Acetyl-CoA + Orthophosphate <=> CoA + Acetyl phosphate (R00230, EC 2.3.1.8). Catalysed by phosphate acetyltransferase: AB656_01630.
- Glycerone phosphate <=> D-Fructose 1,6-bisphosphate. D-Fructose 1,6-bisphosphate <=> Glycerone phosphate + D-Glyceraldehyde 3-phosphate (R01068, EC 4.1.2.13). Catalysed by fructose-bisphosphate aldolase, class II: AB656_05575.
- L-Serine => 5,10-Methylenetetrahydromethanopterin. L-Serine + 5,6,7,8-Tetrahydromethanopterin <=> 5,10-Methylenetetrahydromethanopterin + Glycine + H2O (R09099, EC 2.1.2.1). Catalysed by glycine hydroxymethyltransferase: AB656_02520.
- 2-Phospho-D-glycerate <=> 3-Phospho-D-glycerate (R01518, EC 5.4.2.11). Catalysed by 2,3-bisphosphoglycerate-dependent phosphoglycerate mutase: gpmA (AB656_02355), AB656_04440.
- S-(Hydroxymethyl)glutathione => S-Formylglutathione. S-(Hydroxymethyl)glutathione + NAD+ <=> S-Formylglutathione + NADH + H+ (R06983, EC 1.1.1.284). Catalysed by S-(hydroxymethyl)glutathione dehydrogenase / alcohol dehydrogenase: AB656_04475.

The pathway described above: Methane metabolism - Bifidobacterium actinocoloniiforme
KEGG pathway bact00680
Class: Metabolism > Energy metabolism

Methane is metabolized principally by methanotrophs and methanogens in the global carbon cycle. Methanotrophs consume methane as the only source of carbon, while methanogens produce methane as a metabolic byproduct. Methylotrophs, which are microorganisms that can obtain energy for growth by oxidizing one-carbon compounds, such as methanol and methane, are situated between methanotrophs and methanogens. Methanogens can obtain energy for growth by converting a limited number of substrates to methane under anaerobic conditions. Three types of methanogenic pathways are known: CO2 to methane, methanol to methane, and acetate to methane. Methanogens use 2-mercaptoethanesulfonate (CoM; coenzyme M) as the terminal methyl carrier in methanogenesis and have four enzymes for CoM biosynthesis. Coenzyme B-Coenzyme M heterodisulfide reductase (Hdr), requiring for the final reaction steps of methanogenic pathway, is divided into two types: cytoplasmic HdrABC in most methanogens and membrane-bound HdrED in Methanosarcina species. In methanotrophs and methyltrophs methane is oxidized to form formaldehyde, which is at the diverging point for further oxidation to CO2 for energy source and assimilation for biosynthesis. There are three pathways that convert formaldehyde to C2 or C3 compounds: serine pathway, ribulose monophosphate pathway, and xylulose monophosphate pathway. The first two pathways are found in prokaryotes and the third is found in yeast. As a special case of methylotrophs, various amines can be used as carbon sources in trimethylamine metabolism.
